Novobiocin biosynthesis - Campylobacter bilis
KEGG pathway cbii00401
Organism: Campylobacter bilis (Prokaryotes > Bacteria > Campylobacterota > Campylobacter)
The steps and any description are KEGG's general ones. This genome's genes are matched to them by orthology.
Only part of this genome's gene assignments is listed here.
Class: Metabolism > Biosynthesis of other secondary metabolites

## Reactions
  L-Tyrosine <=> 3-(4-Hydroxyphenyl)pyruvate. L-Tyrosine + 2-Oxoglutarate <=> 3-(4-Hydroxyphenyl)pyruvate + L-Glutamate (R00734, EC 2.6.1.1, 2.6.1.9). Catalysed by aspartate aminotransferase: ACEN41_03245; histidinol-phosphate aminotransferase: hisC (ACEN41_01110).
